L-arabinan degradation in Streptomyces luteogriseus

Class: Glycan metabolism. Proteins placed by automatic annotation (unreviewed entries).

Other members. Genes: BJ965_005350 (A0A7W7DRV6)
